Pathway: Citrate cycle (TCA cycle) - Rhodococcus pseudokoreensis
KEGG pathway rpsk00020
Organism: Rhodococcus pseudokoreensis (Prokaryotes > Bacteria > Actinomycetota > Rhodococcus)
Projected from a reference pathway through KEGG orthologs, so not all of it need apply to this organism.
Class: Metabolism > Carbohydrate metabolism

The citrate cycle (TCA cycle, Krebs cycle) is an important aerobic pathway for the final steps of the oxidation of carbohydrates and fatty acids. The cycle starts with acetyl-CoA, the activated form of acetate, derived from glycolysis and pyruvate oxidation for carbohydrates and from beta oxidation of fatty acids. The two-carbon acetyl group in acetyl-CoA is transferred to the four-carbon compound of oxaloacetate to form the six-carbon compound of citrate. In a series of reactions two carbons in citrate are oxidized to CO2 and the reaction pathway supplies NADH for use in the oxidative phosphorylation and other metabolic processes. The pathway also supplies important precursor metabolites including 2-oxoglutarate. At the end of the cycle the remaining four-carbon part is transformed back to oxaloacetate. According to the genome sequence data, many organisms seem to lack genes for the full cycle, but contain genes for specific segments.

Citrate cycle (TCA cycle, Krebs cycle) (module M00009, complete in this genome):
1) Acetyl-CoA + Oxaloacetate <=> Citrate. Citrate + CoA <=> Acetyl-CoA + H2O + Oxaloacetate (R00351, EC 2.3.3.1, 2.3.3.5). Catalysed by citrate synthase: JWS13_17035, JWS13_17055, JWS13_26935.
2) Citrate <=> Isocitrate. Citrate <=> cis-Aconitate + H2O (R01325, EC 4.2.1.3). Catalysed by aconitate hydratase: JWS13_00645, acnA (JWS13_06475), JWS13_33330. Then: Isocitrate <=> cis-Aconitate + H2O (R01900, EC 4.2.1.3). Catalysed by aconitate hydratase: JWS13_00645, acnA, JWS13_33330. Alternatively: Citrate <=> Isocitrate (R01324, EC 4.2.1.3). Catalysed by aconitate hydratase: JWS13_00645, acnA, JWS13_33330.
3) Isocitrate => 2-Oxoglutarate. Isocitrate + NADP+ <=> Oxalosuccinate + NADPH + H+ (R01899, EC 1.1.1.42). Catalysed by isocitrate dehydrogenase: JWS13_09970, JWS13_18660. Then: Oxalosuccinate <=> 2-Oxoglutarate + CO2 (R00268, EC 1.1.1.42). Catalysed by isocitrate dehydrogenase: JWS13_09970, JWS13_18660. Alternatively: Isocitrate + NADP+ <=> 2-Oxoglutarate + CO2 + NADPH + H+ (R00267, EC 1.1.1.42). Catalysed by isocitrate dehydrogenase: JWS13_09970, JWS13_18660.
4) 2-Oxoglutarate + Enzyme N6-(lipoyl)lysine => [Dihydrolipoyllysine-residue succinyltransferase] S-succinyldihydrolipoyllysine. 2-Oxoglutarate + Thiamin diphosphate <=> 3-Carboxy-1-hydroxypropyl-ThPP + CO2 (R00621, EC 1.2.4.2). Catalysed by multifunctional 2-oxoglutarate metabolism enzyme: JWS13_11140. Then: 3-Carboxy-1-hydroxypropyl-ThPP + Enzyme N6-(lipoyl)lysine <=> [Dihydrolipoyllysine-residue succinyltransferase] S-succinyldihydrolipoyllysine + Thiamin diphosphate (R03316, EC 1.2.4.2). Catalysed by multifunctional 2-oxoglutarate metabolism enzyme: JWS13_11140. Alternatively: 2-Oxoglutarate + Enzyme N6-(lipoyl)lysine <=> [Dihydrolipoyllysine-residue succinyltransferase] S-succinyldihydrolipoyllysine + CO2 (R01700, EC 1.2.4.2). Catalysed by multifunctional 2-oxoglutarate metabolism enzyme: JWS13_11140.
5) [Dihydrolipoyllysine-residue succinyltransferase] S-succinyldihydrolipoyllysine <=> Succinyl-CoA + Enzyme N6-(dihydrolipoyl)lysine. Succinyl-CoA + Enzyme N6-(dihydrolipoyl)lysine <=> CoA + [Dihydrolipoyllysine-residue succinyltransferase] S-succinyldihydrolipoyllysine (R02570, EC 2.3.1.61). Catalysed by 2-oxoglutarate dehydrogenase E2 component (dihydrolipoamide succinyltransferase): JWS13_01325, JWS13_43190; multifunctional 2-oxoglutarate metabolism enzyme: JWS13_11140.
6) Enzyme N6-(dihydrolipoyl)lysine <=> Enzyme N6-(lipoyl)lysine. Enzyme N6-(dihydrolipoyl)lysine + NAD+ <=> Enzyme N6-(lipoyl)lysine + NADH + H+ (R07618, EC 1.8.1.4). Catalysed by dihydrolipoyl dehydrogenase: lpdA (JWS13_15655), lpdA (JWS13_18870), lpdA (JWS13_27000), lpdA (JWS13_27940), lpdA (JWS13_29285), lpdA (JWS13_34675).
- Alternative to steps 4-5: 2-Oxoglutarate <=> Succinyl-CoA. 2 Reduced ferredoxin + Succinyl-CoA + CO2 + 2 H+ <=> 2 Oxidized ferredoxin + 2-Oxoglutarate + CoA (R01197, EC 1.2.7.11, 1.2.7.3). Catalysed by 2-oxoglutarate/2-oxoacid ferredoxin oxidoreductase subunit alpha: JWS13_33405; 2-oxoglutarate/2-oxoacid ferredoxin oxidoreductase subunit beta: JWS13_33410.
7) Succinyl-CoA <=> Succinate. ATP + Succinate + CoA <=> ADP + Orthophosphate + Succinyl-CoA (R00405, EC 6.2.1.5). Catalysed by succinyl-CoA synthetase alpha subunit: sucD (JWS13_13710); succinyl-CoA synthetase beta subunit: sucC (JWS13_13715). Alternatively: Succinyl-CoA + Acetate <=> Acetyl-CoA + Succinate (R10343, EC 2.8.3.18). Catalysed by succinyl-CoA:acetate CoA-transferase: JWS13_29975.
8) Succinate <=> Fumarate. Quinone + Succinate <=> Hydroquinone + Fumarate (R02164, EC 1.3.5.1). Catalysed by succinate dehydrogenase flavoprotein subunit: JWS13_09930, JWS13_40970; succinate dehydrogenase iron-sulfur subunit: JWS13_00640, JWS13_09935, JWS13_40975; succinate dehydrogenase cytochrome b subunit: sdhC (JWS13_09920); succinate dehydrogenase membrane anchor subunit: JWS13_09925.
9) Fumarate <=> (S)-Malate. (S)-Malate <=> Fumarate + H2O (R01082, EC 4.2.1.2). Catalysed by fumarate hydratase, class I: JWS13_11690; fumarate hydratase, class II: JWS13_11855.
10) (S)-Malate => Oxaloacetate. (S)-Malate + NAD+ <=> Oxaloacetate + NADH + H+ (R00342, EC 1.1.1.37). Catalysed by malate dehydrogenase: JWS13_09940, JWS13_19655. Alternatively: (S)-Malate + Quinone <=> Oxaloacetate + Hydroquinone (R00361, EC 1.1.5.4). Catalysed by malate dehydrogenase (quinone): mqo (JWS13_08240).

Pyruvate oxidation, pyruvate => acetyl-CoA (module M00307, complete in this genome):
1) Pyruvate + Thiamin diphosphate => 2-(alpha-Hydroxyethyl)thiamine diphosphate. Pyruvate + Thiamin diphosphate <=> 2-(alpha-Hydroxyethyl)thiamine diphosphate + CO2 (R00014, EC 1.2.4.1). Catalysed by pyruvate dehydrogenase E1 component: JWS13_01330, JWS13_28010, aceE (JWS13_32110), aceE (JWS13_40220), JWS13_43185.
2) 2-(alpha-Hydroxyethyl)thiamine diphosphate + Enzyme N6-(lipoyl)lysine <=> [Dihydrolipoyllysine-residue acetyltransferase] S-acetyldihydrolipoyllysine + Thiamin diphosphate (R03270, EC 1.2.4.1). Catalysed by pyruvate dehydrogenase E1 component: JWS13_01330, JWS13_28010, aceE, JWS13_43185.
3) [Dihydrolipoyllysine-residue acetyltransferase] S-acetyldihydrolipoyllysine <=> Acetyl-CoA + Enzyme N6-(dihydrolipoyl)lysine. Acetyl-CoA + Enzyme N6-(dihydrolipoyl)lysine <=> CoA + [Dihydrolipoyllysine-residue acetyltransferase] S-acetyldihydrolipoyllysine (R02569, EC 2.3.1.12). Catalysed by pyruvate dehydrogenase E2 component (dihydrolipoyllysine-residue acetyltransferase): JWS13_15650, sucB (JWS13_40455).
- Alternative to steps 1-3: Pyruvate => Acetyl-CoA. Pyruvate + CoA + NAD+ <=> Acetyl-CoA + CO2 + NADH + H+ (R00209, EC 1.2.1.104). Catalysed by pyruvate dehydrogenase E1 component: JWS13_01330, JWS13_28010, aceE, JWS13_43185; dihydrolipoyl dehydrogenase: lpdA; pyruvate dehydrogenase E2 component (dihydrolipoyllysine-residue acetyltransferase): JWS13_15650, sucB. Alternatively: 2 Reduced ferredoxin + Acetyl-CoA + CO2 + 2 H+ <=> 2 Oxidized ferredoxin + Pyruvate + CoA (R01196, EC 1.2.7.11). Catalysed by 2-oxoglutarate/2-oxoacid ferredoxin oxidoreductase subunit alpha: JWS13_33405; 2-oxoglutarate/2-oxoacid ferredoxin oxidoreductase subunit beta: JWS13_33410.
4) Enzyme N6-(dihydrolipoyl)lysine <=> Enzyme N6-(lipoyl)lysine. Reaction R07618 (lpdA), as in step 6 of module M00009.

Further reactions:
- Oxaloacetate => Phosphoenolpyruvate. GTP + Oxaloacetate <=> GDP + Phosphoenolpyruvate + CO2 (R00431, EC 4.1.1.32). Catalysed by phosphoenolpyruvate carboxykinase (GTP): JWS13_16195.
- Oxaloacetate => Phosphoenolpyruvate. ITP + Oxaloacetate <=> IDP + Phosphoenolpyruvate + CO2 (R00726, EC 4.1.1.32). Catalysed by phosphoenolpyruvate carboxykinase (GTP): JWS13_16195.
- Pyruvate => Oxaloacetate. ATP + Pyruvate + HCO3- <=> ADP + Orthophosphate + Oxaloacetate (R00344, EC 6.4.1.1). Catalysed by pyruvate carboxylase: JWS13_08595.

Compounds on the reference map, across all species:
Pyruvate; Acetyl-CoA; 2-Oxoglutarate; Oxaloacetate; Succinate; Thiamin diphosphate; Phosphoenolpyruvate; Succinyl-CoA; Fumarate; (S)-Malate; Citrate; Isocitrate; cis-Aconitate; 2-(alpha-Hydroxyethyl)thiamine diphosphate; Oxalosuccinate; 3-Carboxy-1-hydroxypropyl-ThPP; Enzyme N6-(lipoyl)lysine; Enzyme N6-(dihydrolipoyl)lysine; [Dihydrolipoyllysine-residue succinyltransferase] S-succinyldihydrolipoyllysine; [Dihydrolipoyllysine-residue acetyltransferase] S-acetyldihydrolipoyllysine

Modules complete in this genome:
- Citrate cycle, first carbon oxidation, oxaloacetate => 2-oxoglutarate (M00010)
- Citrate cycle, second carbon oxidation, 2-oxoglutarate => oxaloacetate (M00011)
- Gluconeogenesis, oxaloacetate => fructose-6P (M00003)
- Citrate cycle (TCA cycle, Krebs cycle) (M00009)
- Pyruvate oxidation, pyruvate => acetyl-CoA (M00307)
- Methylcitrate cycle (M00982)

Related pathways:
- Glycolysis / Gluconeogenesis; Ascorbate and aldarate metabolism; Fatty acid biosynthesis; Fatty acid degradation; Oxidative phosphorylation; Arginine biosynthesis; Alanine, aspartate and glutamate metabolism; Valine, leucine and isoleucine degradation; Tyrosine metabolism; D-Amino acid metabolism; Glyoxylate and dicarboxylate metabolism
